Lipoprotein biosynthesis (diacylglyceryl transfer) in Mesocricetibacter intestinalis

Class: Protein modification. Proteins placed by automatic annotation (unreviewed entries).

Member: phosphatidylglycerol--prolipoprotein diacylglyceryl transferase (EC 2.5.1.145). Genes: lgt (EDC45_1130, A0A4R6V902)
  L-cysteinyl-[prolipoprotein] + a 1,2-diacyl-sn-glycero-3-phospho-(1'-sn-glycerol) = an S-1,2-diacyl-sn-glyceryl-L-cysteinyl-[prolipoprotein] + sn-glycerol 1-phosphate + H(+) [RHEA:56712]
